A KEGG organism pathway
Organism: Aminithiophilus ramosus (Prokaryotes > Bacteria > Synergistota > Aminithiophilus)
Genes are placed on KEGG's reference pathway by orthology. The organism may not use every step.

Interactions and regulation (reference wiring, genes placed by orthology)
- Key: -> activation, -| inhibition, => induced expression, =| repressed expression, --- binding, -+- dissociation, ..> indirect effect, -/- lost interaction, ... state change.
- KAR29_00470 [cpxA] -> KAR29_00465 [cpxR]
- KAR29_00465 [cpxR] => KAR29_02645 [amiABC]; KAR29_08115 [degP]
- KAR29_12440 [acrA]/KAR29_05295 [acrA] --- KAR29_00460 [tolC]/KAR29_02715 [tolC]
- lpxA -> KDO2-lipid A

Genes
- KAR29_10435: glycosyltransferase [K10012; EC 2.4.2.53]
- KAR29_10450: 4-deoxy-4-formamido-L-arabinose-phosphoundecaprenol deformylase [K13014; EC 3.5.1.-]
- KAR29_00470: HAMP domain-containing protein [K07640; EC 2.7.13.3]
- KAR29_00465: response regulator transcription factor [K07662]
- KAR29_02645: N-acetylmuramoyl-L-alanine amidase [K01448; EC 3.5.1.28]
- KAR29_08115: trypsin-like peptidase domain-containing protein [K04771; EC 3.4.21.107]
- KAR29_12440: efflux RND transporter periplasmic adaptor subunit [K03585]
- KAR29_05295: efflux RND transporter periplasmic adaptor subunit [K03585]
- KAR29_00460: TolC family protein [K12340]
- KAR29_02715: TolC family protein [K12340]
- lpxA (KAR29_09675): acyl-ACP--UDP-N-acetylglucosamine O-acyltransferase [K00677; EC 2.3.1.129]

Name of this pathway: Cationic antimicrobial peptide (CAMP) resistance - Aminithiophilus ramosus
KEGG pathway aram01503
Class: Human Diseases > Drug resistance: antimicrobial

Cationic antimicrobial peptides (CAMPs) play an important role in host defense against microbial infection and are key components of the innate immune response. These are found among all classes of life ranging from prokaryotes to humans. In addition to the natural peptides, thousands of synthetic variants have been produced. CAMPs weaken the integrity of the bacterial inner and outer membranes and subsequently kill bacterial cells. On the other hand, bacteria have developed a number of mechanisms against CAMPs. These resistance mechanisms include decreased affinity to CAMPs by substitution of anionic cell surface constituents with cationic molecules; biosynthesis and crosslinking of cell envelope components; external trapping mechanisms that bind or neutralize the CAMPs by direct secretion of proteins, or the release of CAMPs binding molecules from the host cell surface; membrane efflux pumps; and production of peptidases.
